L-threonine biosynthesis in Mycolicibacterium elephantis DSM 44368

Class: Amino-acid biosynthesis. Proteins placed by automatic annotation (unreviewed entries).

Sub-pathway: L-threonine from L-aspartate
Step 1 of 5: aspartate kinase (EC 2.7.2.4). Genes: MELE44368_25335 (A0A439DPW2)
  L-aspartate + ATP = 4-phospho-L-aspartate + ADP [RHEA:23776]
Step 2 of 5: aspartate-semialdehyde dehydrogenase (EC 1.2.1.11). Genes: asd (MELE44368_25330, A0A439DPZ0)
  L-aspartate 4-semialdehyde + phosphate + NADP(+) = 4-phospho-L-aspartate + NADPH + H(+) [RHEA:24284]
Step 3 of 5: homoserine dehydrogenase (EC 1.1.1.3). Genes: MELE44368_12945 (A0A439DXV6)
  L-homoserine + NAD(+) = L-aspartate 4-semialdehyde + NADH + H(+) [RHEA:15757]
  L-homoserine + NADP(+) = L-aspartate 4-semialdehyde + NADPH + H(+) [RHEA:15761]
Step 4 of 5: homoserine kinase (EC 2.7.1.39). Genes: thrB (MELE44368_12935, A0A439DXV3)
  L-homoserine + ATP = O-phospho-L-homoserine + ADP + H(+) [RHEA:13985]
Step 5 of 5: threonine synthase (EC 4.2.3.1). Genes: MELE44368_12940 (A0A439DXV2)
  O-phospho-L-homoserine + H2O = L-threonine + phosphate [RHEA:10840]
